Coenzyme metabolism > molybdenum cofactor biosynthesis > molybdenum ion insertion
Triticum dicoccoides, MapMan bin assignment (PLAZA 5.0)

Identifier: 7.1.3
Parent bin: Coenzyme metabolism > molybdenum cofactor biosynthesis
Child terms with annotated genes: Coenzyme metabolism > molybdenum cofactor biosynthesis > molybdenum ion insertion > bifunctional molybdopterin adenylyltransferase and molybdenumtransferase (CNX1) (2)

Coenzyme metabolism > molybdenum cofactor biosynthesis > molybdenum ion insertion > bifunctional molybdopterin adenylyltransferase and molybdenumtransferase (CNX1) (2):
LOC119356729, LOC119365957
